Ribosome 50S subunit in Longicatena caecimuris 3BBH23

Genome GCF_018406465.1 (Erysipelotrichia); 29 of 33 orthologous groups present.

- RplA, Ribosomal protein L1 (COG0081): KJS44_RS01445 (WP_008691279.1, 228 aa)
- RplB, Ribosomal protein L2 (COG0090): KJS44_RS01575 (WP_008690107.1, 277 aa)
- RplC, Ribosomal protein L3 (COG0087): KJS44_RS01560 (WP_008690110.1, 227 aa)
- RplD, Ribosomal protein L4 (COG0088): KJS44_RS01565 (WP_008690109.1, 209 aa)
- RplE, Ribosomal protein L5 (COG0094): KJS44_RS01620 (WP_008690089.1, 179 aa)
- RplF, Ribosomal protein L6P/L9E (COG0097): KJS44_RS01635 (WP_008690084.1, 181 aa)
- RplI, Ribosomal protein L9 (COG0359): KJS44_RS13855 (WP_008690412.1, 148 aa)
- RplJ, Ribosomal protein L10 (COG0244): KJS44_RS01450 (WP_008691280.1, 177 aa)
- RplK, Ribosomal protein L11 (COG0080): KJS44_RS01440 (WP_008691278.1, 139 aa)
- RplL, Ribosomal protein L7/L12 (COG0222): KJS44_RS01455 (WP_008691281.1, 124 aa)
- RplM, Ribosomal protein L13 (COG0102): KJS44_RS01820 (WP_008690049.1, 145 aa)
- RplO, Ribosomal protein L15 (COG0200): KJS44_RS01650 (WP_008690078.1, 146 aa)
- RplP, Ribosomal protein L16/L10AE (COG0197): KJS44_RS01595 (WP_008690101.1, 138 aa)
- RplQ, Ribosomal protein L17 (COG0203): KJS44_RS01695 (WP_008690068.1, 121 aa)
- RplR, Ribosomal protein L18 (COG0256): KJS44_RS01640 (WP_008690082.1, 118 aa)
- RplS, Ribosomal protein L19 (COG0335): KJS44_RS06690 (WP_008688665.1, 115 aa)
- RplT, Ribosomal protein L20 (COG0292): KJS44_RS05395 (WP_008689051.1, 122 aa)
- RplU, Ribosomal protein L21 (COG0261): KJS44_RS06565 (WP_008688704.1, 103 aa)
- RplV, Ribosomal protein L22 (COG0091): KJS44_RS01585 (WP_008690105.1, 111 aa)
- RplW, Ribosomal protein L23 (COG0089): KJS44_RS01570 (WP_008690108.1, 99 aa)
- RplX, Ribosomal protein L24 (COG0198): KJS44_RS01615 (WP_008690091.1, 107 aa)
- RpmA, Ribosomal protein L27 (COG0211): KJS44_RS06575 (WP_008688701.1, 94 aa)
- RpmB, Ribosomal protein L28 (COG0227): KJS44_RS04910 (WP_008689190.1, 63 aa)
- RpmC, Ribosomal protein L29 (COG0255): KJS44_RS01600 (WP_008690099.1, 66 aa)
- RpmE, Ribosomal protein L31 (COG0254): KJS44_RS01270 (WP_008691228.1, 67 aa)
- RpmF, Ribosomal protein L32 (COG0333): KJS44_RS07800 (WP_008688294.1, 56 aa)
- RpmG, Ribosomal protein L33 (COG0267): KJS44_RS07400 (WP_008688434.1, 49 aa), KJS44_RS13185 (WP_008690620.1, 49 aa)
- RpmI, Ribosomal protein L35 (COG0291): KJS44_RS05390 (WP_008689053.1, 64 aa)
- RpmJ, Ribosomal protein L36 (COG0257): KJS44_RS01675 (WP_008979808.1, 38 aa)
Not found in this genome: RplN (COG0093), RplY (COG1825), RpmD (COG1841), RpmH (COG0230)
